Organism: Alysiella filiformis DSM 16848, genome GCF_020162295.1 (Betaproteobacteria); 17 of 27 orthologous groups of one pathway present.

- FimT, Type IV pilus assembly protein FimT or FimU (COG4970): JF568_RS01785 (WP_143269176.1, 254 aa)
- GspE, Type II secretion system/type IV pilus assembly ATPase GspE/PulE/PilB (COG2804): JF568_RS09395 (WP_097114839.1, 559 aa)
- GspF, Type II secretion system/type IV pilus membrane platform protein GspF/PulF/PilC (COG1459): JF568_RS09400 (WP_097114840.1, 427 aa)
- GspL, Type II secretion system/type IV pilus alignment protein GspL/PulL/PilM (COG4972): JF568_RS02950 (WP_097115006.1, 377 aa)
- GspM, Type II secretion system/type IV pilus alignment protein GspM/PulM/PilN (COG3166): JF568_RS02945 (WP_097115020.1, 206 aa)
- GspO, Type II secretion system/type IV prepilin peptidase GspO/PulO/PilD (COG1989): JF568_RS09405 (WP_097114841.1, 280 aa)
- ComE, Type II secretion system/DNA uptake membrane channel ComE/HofQ (COG4796): JF568_RS02930 (WP_097115009.1, 690 aa)
- PilO, Type II secretion system/type IV pilus alignment protein PilO (COG3167): JF568_RS02940 (WP_097115007.1, 206 aa)
- FimV, Type IV pilus assembly protein FimV (COG3170): JF568_RS01805 (WP_224446372.1, 1243 aa), JF568_RS03345 (WP_097114151.1, 957 aa)
- PilA, Type IV pilus major pilin PilA (COG4969): JF568_RS06685 (WP_097114530.1, 161 aa), JF568_RS06695 (WP_097114553.1, 169 aa), JF568_RS11955 (WP_097114808.1, 157 aa)
- PilE, Type IV pilus minor pilin/pseudopilin PilE (COG4968): JF568_RS11560 (WP_097113287.1, 155 aa), JF568_RS11565 (WP_097113209.1, 169 aa)
- PilF, Type IV pilus assembly pilotin PilF, contains TPR repeats (COG3063): JF568_RS11490 (WP_224446363.1, 278 aa)
- PilT, Type IV pilus retraction ATPase PilT/PilU (COG2805): JF568_RS01025 (WP_097114308.1, 346 aa)
- PilV, Type IV pilus minor pilin/pseudopilin PilV (COG4967): JF568_RS01780 (WP_097114811.1, 218 aa)
- PilW, Type IV pilus minor pilin/pseudopilin PilW (COG4966): JF568_RS01775 (WP_097114810.1, 384 aa)
- PilX, Type IV pilus assembly protein PilX (COG4726): JF568_RS01770 (WP_097114809.1, 199 aa)
- PilY1, Type IV pilus tip-associated adhesin PilY1 (COG3419): JF568_RS05615 (WP_097114653.1, 1443 aa)
Not found in this genome: EpsS (COG6003), GspC (COG3031), GspD (COG1450), GspN (COG6001), GspO (COG2165), GspS (COG6002), PulJ (COG4795), PilJ (COG6004), PilX2 (COG6006), PilY2 (COG6005)

Pathway or system: Type II secretion/Type IV pili.
